Pathway: Cationic antimicrobial peptide (CAMP) resistance - Planococcus faecalis
KEGG pathway pfae01503
Organism: Planococcus faecalis (Prokaryotes > Bacteria > Bacilli > Planococcus)
The steps and any description are KEGG's general ones. This genome's genes are matched to them by orthology.
Class: Human Diseases > Drug resistance: antimicrobial

Cationic antimicrobial peptides (CAMPs) play an important role in host defense against microbial infection and are key components of the innate immune response. These are found among all classes of life ranging from prokaryotes to humans. In addition to the natural peptides, thousands of synthetic variants have been produced. CAMPs weaken the integrity of the bacterial inner and outer membranes and subsequently kill bacterial cells. On the other hand, bacteria have developed a number of mechanisms against CAMPs. These resistance mechanisms include decreased affinity to CAMPs by substitution of anionic cell surface constituents with cationic molecules; biosynthesis and crosslinking of cell envelope components; external trapping mechanisms that bind or neutralize the CAMPs by direct secretion of proteins, or the release of CAMPs binding molecules from the host cell surface; membrane efflux pumps; and production of peptidases.

Genes:
AJGP001_05480: N-acetylmuramoyl-L-alanine amidase [K01448; EC 3.5.1.28]
AJGP001_07365: N-acetylmuramoyl-L-alanine amidase [K01448; EC 3.5.1.28]
AJGP001_13730: hypothetical protein [K01448; EC 3.5.1.28]
AJGP001_13640: serine protease [K04771; EC 3.4.21.107]
AJGP001_12195: MFS transporter [K18138]
